Vitamin B6 metabolism - Kosmotoga olearia
KEGG pathway kol00750
Organism: Kosmotoga olearia (Prokaryotes > Bacteria > Thermotogota > Kosmotoga)
Derived from the reference map by orthology, which does not show that the pathway is active here.
Class: Metabolism > Metabolism of cofactors and vitamins

## Reactions
* D-Ribose 5-phosphate + D-Glyceraldehyde 3-phosphate + L-Glutamine => Pyridoxal phosphate. D-Ribose 5-phosphate + D-Glyceraldehyde 3-phosphate + L-Glutamine <=> Pyridoxal phosphate + L-Glutamate + 3 H2O + Orthophosphate (R10089, EC 4.3.3.6). Catalysed by pyridoxal 5'-phosphate synthase pdxS subunit: Kole_0804; pyridoxal 5'-phosphate synthase pdxT subunit: Kole_0803.
* O-Phospho-4-hydroxy-L-threonine => 4-Hydroxy-L-threonine. O-Phospho-4-hydroxy-L-threonine + H2O <=> 4-Hydroxy-L-threonine + Orthophosphate (R05086, EC 4.2.3.1). Catalysed by threonine synthase: Kole_2075.

## Modules complete in this genome
* Pyridoxal phosphate biosynthesis, R5P + glyceraldehyde-3P + glutamine => pyridoxal-P (M00916)
